Lysine biosynthesis in Archangium gephyra DSM 2261

Genome GCF_001027285.1 (Myxococcota); 11 of 12 orthologous groups present.

- MetL1, Aspartate kinase (COG0527; EC 2.7.2.4): AA314_RS19715 (WP_047856721.1, 396 aa), AA314_RS24150 (WP_047857402.1, 409 aa), AA314_RS32415 (WP_047858649.1, 839 aa)
- Asd, Aspartate-semialdehyde dehydrogenase (COG0136; EC 1.2.1.11): AA314_RS32150 (WP_047858612.1, 362 aa), AA314_RS35320 (WP_047859107.1, 342 aa)
- DapA, 4-hydroxy-tetrahydrodipicolinate synthase (COG0329; EC 4.3.3.7): AA314_RS41965 (WP_047860116.1, 295 aa)
- DapB, 4-hydroxy-tetrahydrodipicolinate reductase (COG0289; EC 1.17.1.8): AA314_RS41960 (WP_047860115.1, 260 aa)
- DapD, Tetrahydrodipicolinate N-succinyltransferase (COG2171; EC 2.3.1.117): AA314_RS46405 (WP_063796945.1, 274 aa)
- AbgB, N-acetyldiaminopimelate deacetylase (COG1473; EC 3.5.1.47): AA314_RS34030 (WP_063796914.1, 439 aa)
- DapF, Diaminopimelate epimerase (COG0253; EC 5.1.1.7): AA314_RS18560 (WP_047856554.1, 284 aa)
- LysA, Diaminopimelate decarboxylase (COG0019; EC 4.1.1.20): AA314_RS41970 (WP_047860117.1, 413 aa)
- ARO8, 2-aminoadipate aminotransferase (COG1167; EC 2.6.1.39): AA314_RS01470 (WP_245682339.1, 463 aa), AA314_RS08760 (WP_047855069.1, 405 aa), AA314_RS19990 (WP_047856764.1, 440 aa), AA314_RS24450 (WP_047857446.1, 396 aa), AA314_RS27325 (WP_047857882.1, 506 aa)
- LysX, LysW-2-aminoadipate ligase (COG0189; EC 6.3.2.43): AA314_RS02530 (WP_047854137.1, 319 aa), AA314_RS05660 (WP_047854611.1, 343 aa), AA314_RS08755 (WP_047855068.1, 296 aa), AA314_RS14470 (WP_047861885.1, 285 aa), AA314_RS14580 (WP_047855961.1, 331 aa), AA314_RS14585 (WP_047855962.1, 333 aa), AA314_RS18530 (WP_047856550.1, 318 aa), AA314_RS31530 (WP_047858524.1, 305 aa), AA314_RS32090 (WP_047858603.1, 320 aa), AA314_RS33530 (WP_047858824.1, 309 aa), AA314_RS54270 (WP_047859628.1, 356 aa)
- Lys2b, 2-aminoadipate reductase (COG3320; EC 1.2.1.31): AA314_RS14870 (WP_047856003.1, 1468 aa), AA314_RS32510 (WP_211276548.1, 394 aa), AA314_RS51825 (WP_053067295.1, 375 aa)
Not found in this genome: Saccharopine reductase (COG1748)
